Starch and sucrose metabolism in unclassified Ruminococcus (metagenomic species pangenome msp_0445)
Subsystem of Gut microbiome atlas model msp_0445, a genome-scale metabolic model of unclassified Ruminococcus (metagenomic species pangenome msp_0445). It holds 14 reactions.
The model file names no subsystems; reactions are grouped by the subsystem or pathway that their identifiers have in BiGG, VMH, KEGG or MetaCyc, so a group may be only a fragment of its pathway.

1. beta-D-Glucoside glucohydrolase (rxn00020), EC 3.2.1.21
   H2O + CELB -> 2 beta-D-Glucose  (cytosol)

2. 1,4-beta-D-Glucan glucohydrolase (rxn00222), EC 3.2.1.74, 3.2.1.21
   H2O + CELB -> 2 D-Glucose  (cytosol)

3. Cellobiose:orthophosphate alpha-D-glucosyltransferase (rxn00698), EC 2.4.1.20
   Phosphate + H+ + CELB <-> D-Glucose + Glucose-1-phosphate  (cytosol)

4. Amylomaltase (maltotriose) (rxn08126), EC 2.4.1.25
   Maltose + Amylotriose <-> D-Glucose + Maltotetraose  (cytosol)

5. Amylomaltase (maltotetraose) (rxn08127), EC 2.4.1.25
   Maltose + Maltotetraose <-> D-Glucose + Maltopentaose  (cytosol)

6. Amylomaltase (maltopentaose) (rxn08128), EC 2.4.1.25
   Maltose + Maltopentaose <-> D-Glucose + Maltohexaose  (cytosol)

7. ATP:alpha-D-glucose-1-phosphate adenyltransferase (rxn00695), EC 2.7.7.27
   ATP + Glucose-1-phosphate <-> PPi + ADPglucose  (cytosol)

8. 1,4-alpha-D-Glucan:orthophosphate alpha-D-glucosyltransferase (rxn06096), EC 2.4.1.1
   Phosphate + H+ + Starch <-> Glucose-1-phosphate + Amylose  (cytosol)

9. beta-D-Glucose 1-phosphate 1,6-phosphomutase (rxn01967), EC 5.4.2.6
   beta-D-Glucose 1-phosphate <-> beta-D-Glucose 6-phosphate  (cytosol)

10. D-Glucoside glucohydrolase (rxn06403), EC 3.2.1.21
   H2O + D-Glucoside -> D-Glucose + ROH  (cytosol)

11. 1,4-alpha-D-Glucan maltohydrolase (rxn06097), EC 3.2.1.2
   Starch -> 4 D-Glucose + Maltose  (cytosol)

12. alpha-D-Glucoside glucohydrolase (rxn00022), EC 3.2.1.20
   H2O + Maltose -> 2 D-Glucose  (cytosol)

13. Maltose alpha-D-glucosylmutase (rxn01134), EC 5.4.99.16
   Maltose <-> TRHL  (cytosol)

14. Protein-N(pai)-phosphohistidine:sugar N(pai)-phosphotransferase (rxn06592), EC 2.7.1.69
   H+ + Maltose + Protein N-pros-phosphohistidine -> maltose-6-phosphate + Protein histidine  (cytosol)